Cysteine and methionine metabolism in Lachancea fermentati
Subsystem of ecModel_batch (Yeast-Species-GEMs, ec_Lachancea_fermentati_GEM), a genome-scale metabolic model of Lachancea fermentati. It holds 67 reactions and 36 genes.

reaction | equation | compartment | EC | gene rule | PMID
2-oxo-4-methyl-3-carboxypentanoate decarboxylation | (2S)-2-isopropyl-3-oxosuccinate + H+ => 4-methyl-2-oxopentanoate + CO2 | cytoplasm | 2.6.1.42 | BAT2 [YJR148W] | -
leucine transaminase (reversible) | 4-methyl-2-oxopentanoate + L-glutamate => 2-oxoglutarate + L-leucine | cytoplasm | 2.6.1.42 | BAT2 [YJR148W] | -
isoleucine transaminase | 2-oxoglutarate + L-isoleucine => (S)-3-methyl-2-oxopentanoate + L-glutamate | cytoplasm | 2.6.1.42 | BAT2 [YJR148W] | -
isoleucine transaminase (reversible) | (S)-3-methyl-2-oxopentanoate + L-glutamate => 2-oxoglutarate + L-isoleucine | cytoplasm | 2.6.1.42 | BAT2 [YJR148W] | -
leucine transaminase | 2-oxoglutarate + L-leucine => 4-methyl-2-oxopentanoate + L-glutamate | cytoplasm | 2.6.1.42 | BAT2 [YJR148W] | -
2-aminoadipate transaminase | 2-oxoadipic acid + L-glutamate => 2-oxoglutarate + L-2-aminoadipate | cytoplasm | 2.6.1.39, 2.6.1.57, 2.6.1.7 | YER152C [A0A1G4MKC8_LACFM] or ARO8 [A0A1G4MG74_LACFM] or BNA3 [A0A1G4MF37_LACFM] | -
phenylalanine transaminase | 2-oxoglutarate + L-phenylalanine => keto-phenylpyruvate + L-glutamate | cytoplasm | 2.6.1.39, 2.6.1.57 | ARO8 [A0A1G4MG74_LACFM] | -
phenylalanine transaminase (reversible) | keto-phenylpyruvate + L-glutamate => 2-oxoglutarate + L-phenylalanine | cytoplasm | 2.6.1.39, 2.6.1.57 | ARO8 [A0A1G4MG74_LACFM] | -
tryptophan transaminase | 2-oxoglutarate + L-tryptophan => indole-3-pyruvate + L-glutamate | cytoplasm | 2.6.1.39, 2.6.1.57 | ARO8 [A0A1G4MG74_LACFM] | -
gamma-glutamylcysteine synthetase | ATP + L-cysteine + L-glutamate => ADP + H+ + L-gamma-glutamyl-L-cysteine + phosphate | cytoplasm | 6.3.2.2 | GSH1 [A0A1G4MAI0_LACFM] | -
glutathione synthetase (No1) | ATP + L-gamma-glutamyl-L-cysteine + L-glycine + 2.1368e-05 prot_A0A1G4MC27 => ADP + glutathione + H+ + phosphate | cytoplasm | - | GSH2 [A0A1G4MC27_LACFM] | -
tyrosine transaminase | 3-(4-hydroxyphenyl)pyruvate + L-glutamate => 2-oxoglutarate + L-tyrosine | cytoplasm | 2.6.1.39, 2.6.1.57 | ARO8 [A0A1G4MG74_LACFM] | -
valine transaminase | 2-oxoglutarate + L-valine => 3-methyl-2-oxobutanoate + L-glutamate | cytoplasm | 2.6.1.42 | BAT2 [YJR148W] | -
valine transaminase (reversible) | 3-methyl-2-oxobutanoate + L-glutamate => 2-oxoglutarate + L-valine | cytoplasm | 2.6.1.42 | BAT2 [YJR148W] | -
2-aminoadipate transaminase (reversible) | 2-oxoglutarate + L-2-aminoadipate => 2-oxoadipic acid + L-glutamate | cytoplasm | 2.6.1.39, 2.6.1.57, 2.6.1.7 | YER152C [A0A1G4MKC8_LACFM] or ARO8 [A0A1G4MG74_LACFM] or BNA3 [A0A1G4MF37_LACFM] | -
aspartate transaminase (reversible) (arm) | L-glutamate + oxaloacetate => pmet_r_0216_REV | cytoplasm | - | AAT2 [A0A1G4MA93_LACFM] or AAT1 [A0A1G4MEY4_LACFM] | -
aspartate transaminase (reversible) (No1) | 4.8393e-07 prot_A0A1G4MA93 + pmet_r_0216_REV => 2-oxoglutarate + L-aspartate | cytoplasm | - | AAT2 [A0A1G4MA93_LACFM] | -
tyrosine transaminase (reversible) | 2-oxoglutarate + L-tyrosine => 3-(4-hydroxyphenyl)pyruvate + L-glutamate | cytoplasm | 2.6.1.39, 2.6.1.57 | ARO8 [A0A1G4MG74_LACFM] | -
aspartate transaminase (arm) | 2-oxoglutarate + L-aspartate => pmet_r_0216 | cytoplasm | - | AAT2 [A0A1G4MA93_LACFM] or AAT1 [A0A1G4MEY4_LACFM] | -
aspartate transaminase (No1) | pmet_r_0216 + 8.6266e-07 prot_A0A1G4MA93 => L-glutamate + oxaloacetate | cytoplasm | - | AAT2 [A0A1G4MA93_LACFM] | -
aspartate transaminase (No2) | pmet_r_0216 + 8.6266e-07 prot_A0A1G4MEY4 => L-glutamate + oxaloacetate | cytoplasm | - | AAT1 [A0A1G4MEY4_LACFM] | -
L-erythro-4-hydroxyglutamate:2-oxoglutarate aminotransferase (No1) | 2-oxoglutarate + erythro-4-hydroxy-L-glutamic acid + 8.6266e-07 prot_A0A1G4MA93 => 4-hydroxy-2-oxoglutarate + L-glutamate | cytoplasm | - | AAT2 [A0A1G4MA93_LACFM] | -
aspartate kinase (No1) | ATP + L-aspartate + 1.2237e-06 prot_A0A1G4M847 => 4-phospho-L-aspartate + ADP | cytoplasm | - | HOM3 [A0A1G4M847_LACFM] | -
aspartate-semialdehyde dehydrogenase | 4-phospho-L-aspartate + H+ + NADPH => L-aspartate 4-semialdehyde + NADP(+) + phosphate | cytoplasm | 1.2.1.11 | HOM2 [A0A1G4MJW9_LACFM] | -
homoserine dehydrogenase (NADH) | H+ + L-aspartate 4-semialdehyde + NADH => L-homoserine + NAD | cytoplasm | 1.1.1.3 | HOM6 [A0A1G4M699_LACFM] | -
homoserine O-trans-acetylase | acetyl-CoA + L-homoserine => CoA + O-acetyl-L-homoserine | cytoplasm | 2.3.1.31 | MET2 [A0A1G4MGL9_LACFM] | -
cystathionine gamma-synthase | L-cysteine + O-acetyl-L-homoserine => acetate + H+ + L-cystathionine | cytoplasm | 2.5.1.48 | STR2 [YJR130C] | -
cystathionine b-lyase | H2O + L-cystathionine => ammonium + L-homocysteine + pyruvate | cytoplasm | 4.4.1.8 | STR3 [A0A1G4MB89_LACFM] | -
5-methyltetrahydropteroyltriglutamate-homocysteine S-methyltransferase | 5-methyltetrahydropteroyltri-L-glutamic acid + L-homocysteine => L-methionine + tetrahydropteroyltri-L-glutamic acid | cytoplasm | 2.1.1.14 | MET6 [A0A1G4M7H4_LACFM] | -
methionine adenosyltransferase (No1) | ATP + H2O + L-methionine + 7.21501e-10 prot_A0A1G4MGK8 => diphosphate + phosphate + S-adenosyl-L-methionine | cytoplasm | - | SAM2 [A0A1G4MGK8_LACFM] | -
homocysteine S-methyltransferase | L-homocysteine + S-adenosyl-L-methionine => H+ + L-methionine + S-adenosyl-L-homocysteine | cytoplasm | 2.1.1.10 | MHT1 [YLL062C] or SAM4 [A0A1G4MFI8_LACFM] | -
adenosylhomocysteinase (No1) | H2O + S-adenosyl-L-homocysteine + 0.00035162 prot_A0A1G4MG93 => adenosine + L-homocysteine | cytoplasm | - | SAH1 [A0A1G4MG93_LACFM] | -
methionine synthase | 5-methyltetrahydrofolate + L-homocysteine => H+ + L-methionine + THF | cytoplasm | 2.1.1.14 | MET6 [A0A1G4M7H4_LACFM] | -
cystathionine beta-synthase (No1) | L-homocysteine + L-serine + 1.292e-05 prot_A0A1G4MB10 => H2O + L-cystathionine | cytoplasm | - | CYS4 [A0A1G4MB10_LACFM] | -
cystathionine g-lyase | H2O + L-cystathionine => 2-oxobutanoate + ammonium + L-cysteine | cytoplasm | 4.4.1.1 | CYS3 [A0A1G4MC47_LACFM] | -
O-succinylhomoserine lyase (L-cysteine) | L-cysteine + O-succinyl-L-homoserine => H+ + L-cystathionine + succinate | cytoplasm | 4.4.1.1 | YLL058W or YML082W [A0A1G4MGL6_LACFM] or CYS3 [A0A1G4MC47_LACFM] | -
O-succinylhomoserine lyase (L-cysteine) (reversible) | H+ + L-cystathionine + succinate => L-cysteine + O-succinyl-L-homoserine | cytoplasm | 4.4.1.1 | YLL058W or YML082W [A0A1G4MGL6_LACFM] or CYS3 [A0A1G4MC47_LACFM] | -
adenosylmethionine decarboxylase (No1) | H+ + S-adenosyl-L-methionine + 0.0001634 prot_A0A1G4MIE3 => CO2 + S-adenosylmethioninamine | cytoplasm | - | SPE2 [A0A1G4MIE3_LACFM] | -
spermidine synthase | putrescine + S-adenosylmethioninamine => 5'-S-methyl-5'-thioadenosine + H+ + spermidine | cytoplasm | 2.5.1.16 | SPE3 [A0A1G4MBY0_LACFM] | -
5'-methylthioadenosine phosphorylase (No1) | 5'-S-methyl-5'-thioadenosine + phosphate + 0.0010684 prot_A0A1G4M704 => adenine + S-methyl-5-thio-alpha-D-ribose 1-phosphate | cytoplasm | - | MEU1 [A0A1G4M704_LACFM] | -
spermine synthase | S-adenosylmethioninamine + spermidine => 5'-S-methyl-5'-thioadenosine + H+ + spermine | cytoplasm | 2.5.1.22 | SPE4 [A0A1G4MJV3_LACFM] | -
O-acetylhomoserine (thiol)-lyase | methanethiol + O-acetyl-L-homoserine => acetate + H+ + L-methionine | cytoplasm | 2.5.1.47, 2.5.1.49 | MET17 [A0A1G4MAP5_LACFM] | -
O-acetylhomoserine (thiol)-lyase | hydrogen sulfide + O-acetyl-L-homoserine => acetate + H+ + L-homocysteine | cytoplasm | 2.5.1.47, 2.5.1.49 | MET17 [A0A1G4MAP5_LACFM] | -
homoserine dehydrogenase (NADP) | H+ + L-aspartate 4-semialdehyde + NADPH => L-homoserine + NADP(+) | cytoplasm | 1.1.1.3 | HOM6 [A0A1G4M699_LACFM] | -
aspartate transaminase (reversible) (No2) | 4.8393e-07 prot_A0A1G4MEY4 + pmet_r_0216_REV => 2-oxoglutarate + L-aspartate | cytoplasm | - | AAT1 [A0A1G4MEY4_LACFM] | -
cysteine synthase | hydrogen sulfide + O-acetyl-L-serine => acetate + H+ + L-cysteine | cytoplasm | 2.5.1.47, 2.5.1.49 | MET17 [A0A1G4MAP5_LACFM] | -
L-serine deaminase | L-serine => ammonium + pyruvate | cytoplasm | 4.3.1.17, 4.3.1.19 | CHA1 [A0A1G4MIZ1_LACFM] | -
L-threonine deaminase | L-threonine => 2-oxobutanoate + ammonium | cytoplasm | 4.3.1.17, 4.3.1.19 | CHA1 [A0A1G4MIZ1_LACFM] | -
2,3-diketo-5-methylthio-1-phosphopentane degradation reaction (No1) | 5-(methylsulfanyl)-2,3-dioxopentyl phosphate + 3 H2O + 2.354e-05 prot_A0A1G4M6K1 + 2.354e-05 prot_A0A1G4M8J6 => 4-methylthio-2-oxobutanoate + formate + 6 H+ + phosphate | cytoplasm | - | UTR4 [A0A1G4M8J6_LACFM] and ADI1 [A0A1G4M6K1_LACFM] | -
2-oxo-4-methyl-3-carboxypentanoate decarboxylation (No1) | (2S)-2-isopropyl-3-oxosuccinate [mitochondrion] + H+ [mitochondrion] + 2.2474e-07 prot_A0A1G4M691 [cytoplasm] => 4-methyl-2-oxopentanoate [mitochondrion] + CO2 [mitochondrion] | several | - | BAT1 [A0A1G4M691_LACFM] | -
leucine transaminase (reversible) (No1) | 4-methyl-2-oxopentanoate [mitochondrion] + L-glutamate [mitochondrion] + 2.584e-07 prot_A0A1G4M691 [cytoplasm] => 2-oxoglutarate [mitochondrion] + L-leucine [mitochondrion] | several | - | BAT1 [A0A1G4M691_LACFM] | -
isoleucine transaminase (No1) | 2-oxoglutarate [mitochondrion] + L-isoleucine [mitochondrion] + 2.584e-07 prot_A0A1G4M691 [cytoplasm] => (S)-3-methyl-2-oxopentanoate [mitochondrion] + L-glutamate [mitochondrion] | several | - | BAT1 [A0A1G4M691_LACFM] | -
isoleucine transaminase (reversible) (No1) | (S)-3-methyl-2-oxopentanoate [mitochondrion] + L-glutamate [mitochondrion] + 2.584e-07 prot_A0A1G4M691 [cytoplasm] => 2-oxoglutarate [mitochondrion] + L-isoleucine [mitochondrion] | several | - | BAT1 [A0A1G4M691_LACFM] | -
L-erythro-4-hydroxyglutamate:2-oxoglutarate aminotransferase (No1) | 2-oxoglutarate [mitochondrion] + erythro-4-hydroxy-L-glutamic acid [mitochondrion] + 8.6266e-07 prot_A0A1G4MEY4 [cytoplasm] => 4-hydroxy-2-oxoglutarate [mitochondrion] + L-glutamate [mitochondrion] | several | - | AAT1 [A0A1G4MEY4_LACFM] | -
aspartate transaminase (No1) | L-glutamate [mitochondrion] + oxaloacetate [mitochondrion] + 4.8393e-07 prot_A0A1G4MEY4 [cytoplasm] => 2-oxoglutarate [mitochondrion] + L-aspartate [mitochondrion] | several | - | AAT1 [A0A1G4MEY4_LACFM] | -
leucine transaminase (No1) | 2-oxoglutarate [mitochondrion] + L-leucine [mitochondrion] + 3.0933e-07 prot_A0A1G4M691 [cytoplasm] => 4-methyl-2-oxopentanoate [mitochondrion] + L-glutamate [mitochondrion] | several | - | BAT1 [A0A1G4M691_LACFM] | -
valine transaminase, mitochondiral (reversible) (No1) | 3-methyl-2-oxobutanoate [mitochondrion] + L-glutamate [mitochondrion] + 2.584e-07 prot_A0A1G4M691 [cytoplasm] => 2-oxoglutarate [mitochondrion] + L-valine [mitochondrion] | several | - | BAT1 [A0A1G4M691_LACFM] | -
valine transaminase, mitochondiral (No1) | 2-oxoglutarate [mitochondrion] + L-valine [mitochondrion] + 2.2474e-07 prot_A0A1G4M691 [cytoplasm] => 3-methyl-2-oxobutanoate [mitochondrion] + L-glutamate [mitochondrion] | several | - | BAT1 [A0A1G4M691_LACFM] | -
purine-nucleoside phosphorylase (No1) | nicotinamide ribose + phosphate + 4.9603e-06 prot_A0A1G4M704 + 4.9603e-06 prot_A0A1G4M7T2 + 4.9603e-06 prot_A0A1G4MGL1 => alpha-D-ribose 1-phosphate(2-) + H+ + nicotinamide | cytoplasm | - | URH1 [A0A1G4MGL1_LACFM] and MEU1 [A0A1G4M704_LACFM] and PNP1 [A0A1G4M7T2_LACFM] | -
aspartate transaminase (No1) | 2-oxoglutarate [peroxisome] + L-aspartate [peroxisome] + 8.6266e-07 prot_A0A1G4MA93 [cytoplasm] => L-glutamate [peroxisome] + oxaloacetate [peroxisome] | several | - | AAT2 [A0A1G4MA93_LACFM] | -
tyrosine transaminase (No1) | 3-(4-hydroxyphenyl)pyruvate [peroxisome] + L-glutamate [peroxisome] + 4.1459e-07 prot_A0A1G4MA93 [cytoplasm] => 2-oxoglutarate [peroxisome] + L-tyrosine [peroxisome] | several | - | AAT2 [A0A1G4MA93_LACFM] | -
L-erythro-4-hydroxyglutamate:2-oxoglutarate aminotransferase (No1) | 2-oxoglutarate [peroxisome] + erythro-4-hydroxy-L-glutamic acid [peroxisome] + 8.6266e-07 prot_A0A1G4MA93 [cytoplasm] => 4-hydroxy-2-oxoglutarate [peroxisome] + L-glutamate [peroxisome] | several | - | AAT2 [A0A1G4MA93_LACFM] | -
aspartate transaminase (reversible) (No1) | L-glutamate [peroxisome] + oxaloacetate [peroxisome] + 4.8393e-07 prot_A0A1G4MA93 [cytoplasm] => 2-oxoglutarate [peroxisome] + L-aspartate [peroxisome] | several | - | AAT2 [A0A1G4MA93_LACFM] | -
malate dehydrogenase, peroxisomal (reversible) (No1) | H+ [peroxisome] + NADH [peroxisome] + oxaloacetate [peroxisome] + 3.2413e-08 prot_A0A1G4MAC3 [cytoplasm] => (S)-malate [peroxisome] + NAD [peroxisome] | several | - | MDH3 [A0A1G4MAC3_LACFM] | -
malate dehydrogenase, peroxisomal (No1) | (S)-malate [peroxisome] + NAD [peroxisome] + 1.5432e-05 prot_A0A1G4MAC3 [cytoplasm] => H+ [peroxisome] + NADH [peroxisome] + oxaloacetate [peroxisome] | several | - | MDH3 [A0A1G4MAC3_LACFM] | -
malate dehydrogenase (No1) | (S)-malate [mitochondrion] + NAD [mitochondrion] + 1.5432e-05 prot_A0A1G4MAS0 [cytoplasm] => H+ [mitochondrion] + NADH [mitochondrion] + oxaloacetate [mitochondrion] | several | - | MDH1 [A0A1G4MAS0_LACFM] | -
malate dehydrogenase (reversible) (No1) | H+ [mitochondrion] + NADH [mitochondrion] + oxaloacetate [mitochondrion] + 3.2413e-08 prot_A0A1G4MAS0 [cytoplasm] => (S)-malate [mitochondrion] + NAD [mitochondrion] | several | - | MDH1 [A0A1G4MAS0_LACFM] | -

Genes: YER152C, ARO8, BNA3, BAT2, MET6, HOM2, STR3, CYS3, STR2, MET17, GSH1, MHT1, SAM4, HOM6, MET2, CHA1, YLL058W, YML082W, SPE3, SPE4, UTR4, ADI1, BAT1, MEU1, SAH1, SPE2, HOM3, AAT2, AAT1, CYS4, GSH2, MDH1, MDH3, SAM2, URH1, PNP1